Organism: Acidihalobacter yilgarnensis F5, genome GCF_001753245.1 (Gammaproteobacteria); 2 of 10 orthologous groups of one pathway present.

- AceF, Pyruvate/2-oxoglutarate dehydrogenase complex, dihydrolipoamide acyltransferase (E2) component (COG0508; EC 2.3.1.12): BI364_RS00220 (WP_070077049.1, 413 aa), BI364_RS03895 (WP_070077640.1, 437 aa), BI364_RS03900 (WP_070077641.1, 582 aa)
  N(6)-[(R)-dihydrolipoyl]-L-lysyl-[protein] + acetyl-CoA = N(6)-[(R)-S(8)-acetyldihydrolipoyl]-L-lysyl-[protein] + CoA
- AceE, Pyruvate dehydrogenase complex, dehydrogenase (E1) component (COG2609; EC 1.2.4.1): BI364_RS03890 (WP_070077639.1, 887 aa)
  N(6)-[(R)-lipoyl]-L-lysyl-[protein] + pyruvate + H(+) = N(6)-[(R)-S(8)-acetyldihydrolipoyl]-L-lysyl-[protein] + CO2
Not found in this genome: AcoB (COG0022), PorA (COG0674), PorB (COG1013), PorG (COG1014), AcoA (COG1071), PorD (COG1144), PflD (COG1882), PDC1 (COG3961)

Pathway or system: Pyruvate oxidation.
